One subsystem of EMBL GEMs Xuhuaishuia manganoxidans DY6 4, a genome-scale metabolic model of Xuhuaishuia manganoxidans DY6 4: 107 reactions and 42 genes.
The model file names no subsystems; reactions are grouped by the subsystem or pathway that their identifiers have in BiGG, VMH, KEGG or MetaCyc, so a group may be only a fragment of its pathway.

1. 3-oxoacyl-[acyl-carrier-protein] reductase (n-C4:0), EC 1.1.1.100
   Acetoacetyl-ACP + H+ + Nicotinamide adenine dinucleotide phosphate - reduced ⇌ (3R)-3-Hydroxyacyl-[acyl-carrier protein] + Nicotinamide adenine dinucleotide phosphate  (cytosol)
   Genes: WP_076978387.1 or WP_076979568.1 or WP_076979772.1 or WP_076980193.1 or WP_083707912.1

2. 3-hydroxyacyl-[acyl-carrier-protein] dehydratase (n-C4:0), EC 4.2.1.58
   (3R)-3-Hydroxyacyl-[acyl-carrier protein] → But-2-enoyl-[acyl-carrier protein] + H2O  (cytosol)
   Genes: WP_076978732.1 or WP_076980464.1

3. Enoyl-[acyl-carrier-protein] reductase (NADH) (n-C4:0), EC 2.3.1.-
   But-2-enoyl-[acyl-carrier protein] + H+ + Nicotinamide adenine dinucleotide - reduced → Butyryl-ACP (n-C4:0ACP) + Nicotinamide adenine dinucleotide  (cytosol)
   Genes: WP_076978808.1 or WP_076980462.1 or WP_076980618.1

4. 3-oxoacyl-[acyl-carrier-protein] synthase (n-C6:0), EC 2.3.1.86
   Butyryl-ACP (n-C4:0ACP) + H+ + Malonyl-[acyl-carrier protein] → 3-Oxohexanoyl-[acyl-carrier protein] + Acyl carrier protein + CO2  (cytosol)
   Genes: WP_076978517.1 or WP_076978751.1 or WP_076980463.1 or WP_076980884.1

5. 3-oxoacyl-[acyl-carrier-protein] reductase (n-C6:0), EC 2.3.1.86
   3-Oxohexanoyl-[acyl-carrier protein] + H+ + Nicotinamide adenine dinucleotide phosphate - reduced ⇌ (R)-3-Hydroxyhexanoyl-[acyl-carrier protein] + Nicotinamide adenine dinucleotide phosphate  (cytosol)
   Genes: WP_076978387.1 or WP_076979568.1 or WP_076979772.1 or WP_076980193.1 or WP_083707912.1

6. 3-hydroxyacyl-[acyl-carrier-protein] dehydratase (n-C6:0), EC 4.2.1.59
   (R)-3-Hydroxyhexanoyl-[acyl-carrier protein] → H2O + Trans-Hex-2-enoyl-[acyl-carrier protein]  (cytosol)
   Genes: WP_076978732.1 or WP_076980464.1

7. Enoyl-[acyl-carrier-protein] reductase (NADH) (n-C6:0), EC 2.3.1.-
   H+ + Nicotinamide adenine dinucleotide - reduced + Trans-Hex-2-enoyl-[acyl-carrier protein] → Hexanoyl-ACP (n-C6:0ACP) + Nicotinamide adenine dinucleotide  (cytosol)
   Genes: WP_076978808.1 or WP_076980462.1 or WP_076980618.1

8. 3-oxoacyl-[acyl-carrier-protein] synthase (n-C8:0), EC 2.3.1.86
   H+ + Hexanoyl-ACP (n-C6:0ACP) + Malonyl-[acyl-carrier protein] → 3-Oxooctanoyl-[acyl-carrier protein] + Acyl carrier protein + CO2  (cytosol)
   Genes: WP_076978517.1 or WP_076978751.1 or WP_076980463.1 or WP_076980884.1

9. 3-oxoacyl-[acyl-carrier-protein] reductase (n-C8:0), EC 2.3.1.86
   3-Oxooctanoyl-[acyl-carrier protein] + H+ + Nicotinamide adenine dinucleotide phosphate - reduced ⇌ (R)-3-Hydroxyoctanoyl-[acyl-carrier protein] + Nicotinamide adenine dinucleotide phosphate  (cytosol)
   Genes: WP_076978387.1 or WP_076979568.1 or WP_076979772.1 or WP_076980193.1 or WP_083707912.1

10. 3-hydroxyacyl-[acyl-carrier-protein] dehydratase (n-C8:0), EC 4.2.1.59
   (R)-3-Hydroxyoctanoyl-[acyl-carrier protein] → H2O + Trans-Oct-2-enoyl-[acyl-carrier protein]  (cytosol)
   Genes: WP_076978732.1 or WP_076980464.1

11. Enoyl-[acyl-carrier-protein] reductase (NADH) (n-C8:0), EC 2.3.1.-
   H+ + Nicotinamide adenine dinucleotide - reduced + Trans-Oct-2-enoyl-[acyl-carrier protein] → Nicotinamide adenine dinucleotide + Octanoyl-ACP (n-C8:0ACP)  (cytosol)
   Genes: WP_076978808.1 or WP_076980462.1 or WP_076980618.1

12. 3-oxoacyl-[acyl-carrier-protein] synthase (n-C10:0), EC 2.3.1.86
   H+ + Malonyl-[acyl-carrier protein] + Octanoyl-ACP (n-C8:0ACP) → 3-Oxodecanoyl-[acyl-carrier protein] + Acyl carrier protein + CO2  (cytosol)
   Genes: WP_076978517.1 or WP_076978751.1 or WP_076980463.1 or WP_076980884.1

13. 3-oxoacyl-[acyl-carrier-protein] reductase (n-C10:0), EC 2.3.1.86
   3-Oxodecanoyl-[acyl-carrier protein] + H+ + Nicotinamide adenine dinucleotide phosphate - reduced ⇌ (R)-3-Hydroxydecanoyl-[acyl-carrier protein] + Nicotinamide adenine dinucleotide phosphate  (cytosol)
   Genes: WP_076978387.1 or WP_076979568.1 or WP_076979772.1 or WP_076980193.1 or WP_083707912.1

14. 3-hydroxyacyl-[acyl-carrier-protein] dehydratase (n-C10:0), EC 4.2.1.59
   (R)-3-Hydroxydecanoyl-[acyl-carrier protein] → H2O + Trans-Dec-2-enoyl-[acyl-carrier protein]  (cytosol)
   Genes: WP_076978732.1 or WP_076980464.1

15. Enoyl-[acyl-carrier-protein] reductase (NADH) (n-C10:0), EC 2.3.1.-
   H+ + Nicotinamide adenine dinucleotide - reduced + Trans-Dec-2-enoyl-[acyl-carrier protein] → Decanoyl-ACP (n-C10:0ACP) + Nicotinamide adenine dinucleotide  (cytosol)
   Genes: WP_076978808.1 or WP_076980462.1 or WP_076980618.1

16. 3-oxoacyl-[acyl-carrier-protein] synthase (n-C12:0), EC 2.3.1.86
   Decanoyl-ACP (n-C10:0ACP) + H+ + Malonyl-[acyl-carrier protein] → 3-Oxododecanoyl-[acyl-carrier protein] + Acyl carrier protein + CO2  (cytosol)
   Genes: WP_076978517.1 or WP_076978751.1 or WP_076980463.1 or WP_076980884.1

17. 3-oxoacyl-[acyl-carrier-protein] reductase (n-C12:0), EC 2.3.1.86
   3-Oxododecanoyl-[acyl-carrier protein] + H+ + Nicotinamide adenine dinucleotide phosphate - reduced ⇌ (R)-3-Hydroxydodecanoyl-[acyl-carrier protein] + Nicotinamide adenine dinucleotide phosphate  (cytosol)
   Genes: WP_076978387.1 or WP_076979568.1 or WP_076979772.1 or WP_076980193.1 or WP_083707912.1

18. 3-hydroxyacyl-[acyl-carrier-protein] dehydratase (n-C12:0), EC 4.2.1.59
   (R)-3-Hydroxydodecanoyl-[acyl-carrier protein] → H2O + Trans-Dodec-2-enoyl-[acyl-carrier protein]  (cytosol)
   Genes: WP_076978732.1 or WP_076980464.1

19. Enoyl-[acyl-carrier-protein] reductase (NADH) (n-C12:0), EC 2.3.1.-
   H+ + Nicotinamide adenine dinucleotide - reduced + Trans-Dodec-2-enoyl-[acyl-carrier protein] → Dodecanoyl-ACP (n-C12:0ACP) + Nicotinamide adenine dinucleotide  (cytosol)
   Genes: WP_076978808.1 or WP_076980462.1 or WP_076980618.1

20. 3-oxoacyl-[acyl-carrier-protein] synthase (n-C14:0), EC 2.3.1.86
   Dodecanoyl-ACP (n-C12:0ACP) + H+ + Malonyl-[acyl-carrier protein] → 3-Oxotetradecanoyl-[acyl-carrier protein] + Acyl carrier protein + CO2  (cytosol)
   Genes: WP_076978517.1 or WP_076978751.1 or WP_076980463.1 or WP_076980884.1

21. 3-oxoacyl-[acyl-carrier-protein] reductase (n-C14:0), EC 2.3.1.86
   3-Oxotetradecanoyl-[acyl-carrier protein] + H+ + Nicotinamide adenine dinucleotide phosphate - reduced ⇌ (R)-3-Hydroxytetradecanoyl-[acyl-carrier protein] + Nicotinamide adenine dinucleotide phosphate  (cytosol)
   Genes: WP_076978387.1 or WP_076979568.1 or WP_076979772.1 or WP_076980193.1 or WP_083707912.1

22. 3-hydroxyacyl-[acyl-carrier-protein] dehydratase (n-C14:0), EC 4.2.1.59
   (R)-3-Hydroxytetradecanoyl-[acyl-carrier protein] → H2O + Trans-Tetradec-2-enoyl-[acyl-carrier protein]  (cytosol)
   Genes: WP_076978732.1 or WP_076980464.1

23. Enoyl-[acyl-carrier-protein] reductase (NADH) (n-C14:0), EC 2.3.1.-
   H+ + Nicotinamide adenine dinucleotide - reduced + Trans-Tetradec-2-enoyl-[acyl-carrier protein] → Myristoyl-ACP (n-C14:0ACP) + Nicotinamide adenine dinucleotide  (cytosol)
   Genes: WP_076978808.1 or WP_076980462.1 or WP_076980618.1

24. 3-oxoacyl-[acyl-carrier-protein] synthase (n-C16:0), EC 2.3.1.86
   H+ + Malonyl-[acyl-carrier protein] + Myristoyl-ACP (n-C14:0ACP) → 3-Oxohexadecanoyl-[acyl-carrier protein] + Acyl carrier protein + CO2  (cytosol)
   Genes: WP_076978517.1 or WP_076978751.1 or WP_076980463.1 or WP_076980884.1

25. 3-oxoacyl-[acyl-carrier-protein] reductase (n-C16:0), EC 2.3.1.86
   3-Oxohexadecanoyl-[acyl-carrier protein] + H+ + Nicotinamide adenine dinucleotide phosphate - reduced ⇌ R-3-hydroxypalmitoyl-[acyl-carrier protein] + Nicotinamide adenine dinucleotide phosphate  (cytosol)
   Genes: WP_076978387.1 or WP_076979568.1 or WP_076979772.1 or WP_076980193.1 or WP_083707912.1

26. 3-hydroxyacyl-[acyl-carrier-protein] dehydratase (n-C16:0), EC 4.2.1.59
   R-3-hydroxypalmitoyl-[acyl-carrier protein] → H2O + Trans-Hexadec-2-enoyl-[acyl-carrier protein]  (cytosol)
   Genes: WP_076978732.1 or WP_076980464.1

27. Enoyl-[acyl-carrier-protein] reductase (NADH) (n-C16:0), EC 1.3.1.9
   H+ + Nicotinamide adenine dinucleotide - reduced + Trans-Hexadec-2-enoyl-[acyl-carrier protein] → Nicotinamide adenine dinucleotide + Palmitoyl-ACP (n-C16:0ACP)  (cytosol)
   Genes: WP_076978808.1 or WP_076980462.1 or WP_076980618.1

28. 3-oxoacyl-[acyl-carrier-protein] synthase (n-C18:0), EC 2.3.1.41
   H+ + Malonyl-[acyl-carrier protein] + Palmitoyl-ACP (n-C16:0ACP) → 3-Oxooctadecanoyl-[acyl-carrier protein] + Acyl carrier protein + CO2  (cytosol)
   Genes: WP_076978517.1 or WP_076978751.1 or WP_076980463.1 or WP_076980884.1

29. 3-oxoacyl-[acyl-carrier-protein] reductase (n-C18:0), EC 1.1.1.100
   3-Oxooctadecanoyl-[acyl-carrier protein] + H+ + Nicotinamide adenine dinucleotide phosphate - reduced ⇌ (R)-3-Hydroxyoctadecanoyl-[acyl-carrier protein] + Nicotinamide adenine dinucleotide phosphate  (cytosol)
   Genes: WP_076978387.1 or WP_076979568.1 or WP_076979772.1 or WP_076980193.1 or WP_083707912.1

30. 3-hydroxyacyl-[acyl-carrier-protein] dehydratase (n-C18:0), EC 4.2.1.61
   (R)-3-Hydroxyoctadecanoyl-[acyl-carrier protein] → H2O + Trans-octadec-2-enoyl-[acyl-carrier protein]  (cytosol)
   Genes: WP_076978732.1 or WP_076980464.1

31. Enoyl-[acyl-carrier-protein] reductase (NADH) (n-C18:0), EC 1.3.1.9
   H+ + Nicotinamide adenine dinucleotide - reduced + Trans-octadec-2-enoyl-[acyl-carrier protein] → Nicotinamide adenine dinucleotide + Octadecanoyl-ACP (n-C18:0ACP)  (cytosol)
   Genes: WP_076978808.1 or WP_076980462.1 or WP_076980618.1

32. Enoyl-[acyl-carrier-protein] reductase (NADPH) (n-C18:0), EC 1.3.1.10
   H+ + Nicotinamide adenine dinucleotide phosphate - reduced + Trans-octadec-2-enoyl-[acyl-carrier protein] → Nicotinamide adenine dinucleotide phosphate + Octadecanoyl-ACP (n-C18:0ACP)  (cytosol)
   Genes: WP_076978808.1 or WP_076980462.1

33. Acyl-[acyl-carrier-protein] synthetase  (n-C14:1), EC 6.2.1.20
   Acyl carrier protein + ATP + Tetradecenoate (n-C14:1) → AMP + Diphosphate + Cis-tetradec-7-enoyl-[acyl-carrier protein] (n-C14:1)  (cytosol)

34. 3-oxoacyl-[acyl-carrier-protein] synthase (n-C16:1), EC 2.3.1.41
   H+ + Malonyl-[acyl-carrier protein] + Cis-tetradec-7-enoyl-[acyl-carrier protein] (n-C14:1) → 3-oxo-cis-palm-9-eoyl-[acyl-carrier protein] + Acyl carrier protein + CO2  (cytosol)
   Genes: WP_076978517.1 or WP_076978751.1 or WP_076980463.1 or WP_076980884.1

35. 3-oxoacyl-[acyl-carrier-protein] reductase (n-C16:1), EC 1.1.1.100
   3-oxo-cis-palm-9-eoyl-[acyl-carrier protein] + H+ + Nicotinamide adenine dinucleotide phosphate - reduced → (R)-3-hydroxy-cis-palm-9-eoyl-[acyl-carrier protein] + Nicotinamide adenine dinucleotide phosphate  (cytosol)
   Genes: WP_076978387.1 or WP_076979568.1 or WP_076979772.1 or WP_076980193.1 or WP_083707912.1

36. 3-hydroxyacyl-[acyl-carrier-protein] dehydratase (n-C16:1), EC 4.2.1.61
   (R)-3-hydroxy-cis-palm-9-eoyl-[acyl-carrier protein] → H2O + Trans-3-cis-9-palmitoleoyl-[acyl-carrier protein]  (cytosol)
   Genes: WP_076978732.1 or WP_076980464.1

37. Enoyl-[acyl-carrier-protein] reductase (NADH) (n-C16:1), EC 1.3.1.9
   H+ + Nicotinamide adenine dinucleotide - reduced + Trans-3-cis-9-palmitoleoyl-[acyl-carrier protein] → Cis-hexadec-9-enoyl-[acyl-carrier protein] (n-C16:1) + Nicotinamide adenine dinucleotide  (cytosol)
   Genes: WP_076978808.1 or WP_076980462.1 or WP_076980618.1

38. 3-oxoacyl-[acyl-carrier-protein] synthase (n-C18:1), EC 2.3.1.179
   H+ + Cis-hexadec-9-enoyl-[acyl-carrier protein] (n-C16:1) + Malonyl-[acyl-carrier protein] → 3-oxo-cis-vacc-11-enoyl-[acyl-carrier protein] + Acyl carrier protein + CO2  (cytosol)
   Genes: WP_076978517.1 or WP_076978751.1 or WP_076980463.1 or WP_076980884.1

39. 3-oxoacyl-[acyl-carrier-protein] reductase (n-C18:1), EC 1.1.1.100
   3-oxo-cis-vacc-11-enoyl-[acyl-carrier protein] + H+ + Nicotinamide adenine dinucleotide phosphate - reduced → (R)-3-hydroxy-cis-vacc-11-enoyl-[acyl-carrier protein] + Nicotinamide adenine dinucleotide phosphate  (cytosol)
   Genes: WP_076978387.1 or WP_076979568.1 or WP_076979772.1 or WP_076980193.1 or WP_083707912.1

40. 3-hydroxyacyl-[acyl-carrier-protein] dehydratase (n-C18:1), EC 4.2.1.61
   (R)-3-hydroxy-cis-vacc-11-enoyl-[acyl-carrier protein] → H2O + Trans-3-cis-11-vacceoyl-[acyl-carrier protein]  (cytosol)
   Genes: WP_076978732.1 or WP_076980464.1

41. Enoyl-[acyl-carrier-protein] reductase (NADH) (n-C18:1), EC 1.3.1.9
   H+ + Nicotinamide adenine dinucleotide - reduced + Trans-3-cis-11-vacceoyl-[acyl-carrier protein] → Nicotinamide adenine dinucleotide + Cis-octadec-11-enoyl-[acyl-carrier protein] (n-C18:1)  (cytosol)
   Genes: WP_076978808.1 or WP_076980462.1 or WP_076980618.1

42. Enoyl-[acyl-carrier-protein] reductase (NADPH) (n-C18:1), EC 1.3.1.10
   H+ + Nicotinamide adenine dinucleotide phosphate - reduced + Trans-3-cis-11-vacceoyl-[acyl-carrier protein] → Nicotinamide adenine dinucleotide phosphate + Cis-octadec-11-enoyl-[acyl-carrier protein] (n-C18:1)  (cytosol)
   Genes: WP_076978808.1 or WP_076980462.1

43. Acyl-[acyl-carrier-protein] synthetase  (n-C18:0), EC 6.2.1.20
   Acyl carrier protein + ATP + Octadecanoate (n-C18:0) → AMP + Octadecanoyl-ACP (n-C18:0ACP) + Diphosphate  (cytosol)

44. Acyl-[acyl-carrier-protein] synthetase  (n-C12:0), EC 6.2.1.
   Acyl carrier protein + ATP + Dodecanoate (n-C12:0) → AMP + Dodecanoyl-ACP (n-C12:0ACP) + Diphosphate  (cytosol)

45. Acyl-[acyl-carrier-protein] synthetase  (n-C10:0), EC 6.2.1.20
   Acyl carrier protein + ATP + Decanoate (n-C10:0) → AMP + Decanoyl-ACP (n-C10:0ACP) + Diphosphate  (cytosol)

46. Acyl-[acyl-carrier-protein] synthetase  (n-C8:0), EC 6.2.1.
   Acyl carrier protein + ATP + Octanoate (n-C8:0) → AMP + Octanoyl-ACP (n-C8:0ACP) + Diphosphate  (cytosol)

47. Enoyl-[acyl-carrier-protein] reductase (NADPH) (n-C16:1), EC 1.3.1.10
   H+ + Nicotinamide adenine dinucleotide phosphate - reduced + Trans-3-cis-9-palmitoleoyl-[acyl-carrier protein] → Cis-hexadec-9-enoyl-[acyl-carrier protein] (n-C16:1) + Nicotinamide adenine dinucleotide phosphate  (cytosol)
   Genes: WP_076978808.1 or WP_076980462.1

48. Enoyl-[acyl-carrier-protein] reductase (NADPH) (n-C16:0), EC 1.3.1.10
   H+ + Nicotinamide adenine dinucleotide phosphate - reduced + Trans-Hexadec-2-enoyl-[acyl-carrier protein] → Nicotinamide adenine dinucleotide phosphate + Palmitoyl-ACP (n-C16:0ACP)  (cytosol)
   Genes: WP_076978808.1 or WP_076980462.1

49. Enoyl-[acyl-carrier-protein] reductase (NADPH) (n-C14:0), EC 2.3.1.86
   H+ + Nicotinamide adenine dinucleotide phosphate - reduced + Trans-Tetradec-2-enoyl-[acyl-carrier protein] → Myristoyl-ACP (n-C14:0ACP) + Nicotinamide adenine dinucleotide phosphate  (cytosol)
   Genes: WP_076978808.1 or WP_076980462.1

50. Enoyl-[acyl-carrier-protein] reductase (NADPH) (n-C12:0), EC 2.3.1.86
   H+ + Nicotinamide adenine dinucleotide phosphate - reduced + Trans-Dodec-2-enoyl-[acyl-carrier protein] → Dodecanoyl-ACP (n-C12:0ACP) + Nicotinamide adenine dinucleotide phosphate  (cytosol)
   Genes: WP_076978808.1 or WP_076980462.1

51. Enoyl-[acyl-carrier-protein] reductase (NADPH) (n-C10:0), EC 2.3.1.86
   H+ + Nicotinamide adenine dinucleotide phosphate - reduced + Trans-Dec-2-enoyl-[acyl-carrier protein] → Decanoyl-ACP (n-C10:0ACP) + Nicotinamide adenine dinucleotide phosphate  (cytosol)
   Genes: WP_076978808.1 or WP_076980462.1

52. Trans-2-decenoyl-ACP isomerase
   Trans-Dec-2-enoyl-[acyl-carrier protein] ⇌ Cis-dec-3-enoyl-[acyl-carrier protein] (n-C10:1)  (cytosol)
   Genes: WP_076978732.1 or WP_076980464.1

53. 3-oxoacyl-[acyl-carrier-protein] synthase (n-C12:1), EC 2.3.1.41
   Cis-dec-3-enoyl-[acyl-carrier protein] (n-C10:1) + H+ + Malonyl-[acyl-carrier protein] → 3-oxo-cis-dodec-5-enoyl-[acyl-carrier protein] + Acyl carrier protein + CO2  (cytosol)
   Genes: WP_076978517.1 or WP_076978751.1 or WP_076980463.1 or WP_076980884.1

54. 3-oxoacyl-[acyl-carrier-protein] reductase (n-C12:1), EC 1.1.1.100
   3-oxo-cis-dodec-5-enoyl-[acyl-carrier protein] + H+ + Nicotinamide adenine dinucleotide phosphate - reduced → (R)-3-hydroxy-cis-dodec-5-enoyl-[acyl-carrier protein] + Nicotinamide adenine dinucleotide phosphate  (cytosol)
   Genes: WP_076978387.1 or WP_076979568.1 or WP_076979772.1 or WP_076980193.1 or WP_083707912.1

55. 3-hydroxyacyl-[acyl-carrier-protein] dehydratase (n-C12:1), EC 4.2.1.61
   (R)-3-hydroxy-cis-dodec-5-enoyl-[acyl-carrier protein] → H2O + Trans-3-cis-5-dodecenoyl-[acyl-carrier protein]  (cytosol)
   Genes: WP_076978732.1 or WP_076980464.1

56. Enoyl-[acyl-carrier-protein] reductase (NADH) (n-C12:1), EC 1.3.1.9
   H+ + Nicotinamide adenine dinucleotide - reduced + Trans-3-cis-5-dodecenoyl-[acyl-carrier protein] → Cis-dodec-5-enoyl-[acyl-carrier protein] (n-C12:1) + Nicotinamide adenine dinucleotide  (cytosol)
   Genes: WP_076978808.1 or WP_076980462.1 or WP_076980618.1

57. 3-oxoacyl-[acyl-carrier-protein] synthase (n-C14:1), EC 2.3.1.41
   Cis-dodec-5-enoyl-[acyl-carrier protein] (n-C12:1) + H+ + Malonyl-[acyl-carrier protein] → 3-oxo-cis-myristol-7-eoyl-[acyl-carrier protein] + Acyl carrier protein + CO2  (cytosol)
   Genes: WP_076978517.1 or WP_076978751.1 or WP_076980463.1 or WP_076980884.1

58. 3-oxoacyl-[acyl-carrier-protein] reductase (n-C14:1), EC 1.1.1.100
   3-oxo-cis-myristol-7-eoyl-[acyl-carrier protein] + H+ + Nicotinamide adenine dinucleotide phosphate - reduced → (R)-3-hydroxy-cis-myristol-7-eoyl-[acyl-carrier protein] + Nicotinamide adenine dinucleotide phosphate  (cytosol)
   Genes: WP_076978387.1 or WP_076979568.1 or WP_076979772.1 or WP_076980193.1 or WP_083707912.1

59. 3-hydroxyacyl-[acyl-carrier-protein] dehydratase (n-C14:1), EC 4.2.1.61
   (R)-3-hydroxy-cis-myristol-7-eoyl-[acyl-carrier protein] → H2O + Trans-3-cis-7-myristoleoyl-[acyl-carrier protein]  (cytosol)
   Genes: WP_076978732.1 or WP_076980464.1

60. Enoyl-[acyl-carrier-protein] reductase (NADH) (n-C14:1), EC 1.3.1.9
   H+ + Nicotinamide adenine dinucleotide - reduced + Trans-3-cis-7-myristoleoyl-[acyl-carrier protein] → Nicotinamide adenine dinucleotide + Cis-tetradec-7-enoyl-[acyl-carrier protein] (n-C14:1)  (cytosol)
   Genes: WP_076978808.1 or WP_076980462.1 or WP_076980618.1

61. Enoyl-[acyl-carrier-protein] reductase (NADPH) (n-C14:1), EC 1.3.1.10
   H+ + Nicotinamide adenine dinucleotide phosphate - reduced + Trans-3-cis-7-myristoleoyl-[acyl-carrier protein] → Nicotinamide adenine dinucleotide phosphate + Cis-tetradec-7-enoyl-[acyl-carrier protein] (n-C14:1)  (cytosol)
   Genes: WP_076978808.1 or WP_076980462.1

62. Enoyl-[acyl-carrier-protein] reductase (NADPH) (n-C12:1), EC 1.3.1.10
   H+ + Nicotinamide adenine dinucleotide phosphate - reduced + Trans-3-cis-5-dodecenoyl-[acyl-carrier protein] → Cis-dodec-5-enoyl-[acyl-carrier protein] (n-C12:1) + Nicotinamide adenine dinucleotide phosphate  (cytosol)
   Genes: WP_076978808.1 or WP_076980462.1

63. Enoyl-[acyl-carrier-protein] reductase (NADPH) (n-C8:0), EC 2.3.1.86
   H+ + Nicotinamide adenine dinucleotide phosphate - reduced + Trans-Oct-2-enoyl-[acyl-carrier protein] → Nicotinamide adenine dinucleotide phosphate + Octanoyl-ACP (n-C8:0ACP)  (cytosol)
   Genes: WP_076978808.1 or WP_076980462.1

64. Enoyl-[acyl-carrier-protein] reductase (NADPH) (n-C6:0), EC 2.3.1.86
   H+ + Nicotinamide adenine dinucleotide phosphate - reduced + Trans-Hex-2-enoyl-[acyl-carrier protein] → Hexanoyl-ACP (n-C6:0ACP) + Nicotinamide adenine dinucleotide phosphate  (cytosol)
   Genes: WP_076978808.1 or WP_076980462.1

65. Enoyl-[acyl-carrier-protein] reductase (NADPH) (n-C4:0), EC 2.3.1.86
   But-2-enoyl-[acyl-carrier protein] + H+ + Nicotinamide adenine dinucleotide phosphate - reduced → Butyryl-ACP (n-C4:0ACP) + Nicotinamide adenine dinucleotide phosphate  (cytosol)
   Genes: WP_076978808.1 or WP_076980462.1

66. D-alanine-D-alanine ligase (reversible), EC 6.3.2.4
   2 D-Alanine + ATP ⇌ ADP + D-Alanyl-D-alanine + H+ + Phosphate  (cytosol)
   Genes: WP_076980582.1

67. UDP-N-acetylmuramoyl-L-alanyl-D-glutamyl-meso-2,6-diaminopimeloyl-D-alanyl-D-alanine synthetase, EC 6.3.2.10
   D-Alanyl-D-alanine + ATP + UDP-N-acetylmuramoyl-L-alanyl-D-gamma-glutamyl-meso-2,6-diaminopimelate → ADP + H+ + Phosphate + UDP-N-acetylmuramoyl-L-alanyl-D-glutamyl-meso-2,6-diaminopimeloyl-D-alanyl-D-alanine  (cytosol)
   Genes: WP_076980569.1

68. Phospho-N-acetylmuramoyl-pentapeptide-transferase (meso-2,6-diaminopimelate), EC 2.7.8.13
   Undecaprenyl phosphate + UDP-N-acetylmuramoyl-L-alanyl-D-glutamyl-meso-2,6-diaminopimeloyl-D-alanyl-D-alanine → Undecaprenyl-diphospho-N-acetylmuramoyl-L-alanyl-D-glutamyl-meso-2,6-diaminopimeloyl-D-alanyl-D-alanine + UMP  (cytosol)
   Genes: WP_076980570.1

69. UDP-N-acetylglucosamine-N-acetylmuramyl-(pentapeptide)pyrophosphoryl-undecaprenol N-acetylglucosamine transferase, EC 2.4.1.227
   UDP-N-acetyl-D-glucosamine + Undecaprenyl-diphospho-N-acetylmuramoyl-L-alanyl-D-glutamyl-meso-2,6-diaminopimeloyl-D-alanyl-D-alanine → H+ + Undecaprenyl-diphospho-N-acetylmuramoyl-(N-acetylglucosamine)-L-ala-D-glu-meso-2,6-diaminopimeloyl-D-ala-D-ala + UDP  (cytosol)
   Genes: WP_076980578.1

70. Ethanolamine ammonia-lyase, EC 4.3.1.7
   Ethanolamine → Acetaldehyde + Ammonium  (cytosol)

71. Fatty-acid-CoA ligase (decanoate transport via vectoral Co-A coupling)
   ATP [cytosol] + Coenzyme A [cytosol] + Decanoate (n-C10:0) [periplasm] + H+ [periplasm] → AMP [cytosol] + Decanoyl-CoA (n-C10:0CoA) [cytosol] + H+ [cytosol] + Diphosphate [cytosol]
   Genes: WP_076980358.1 or WP_076980792.1 or WP_076980829.1 or WP_083707841.1 or WP_083707862.1

72. Fatty-acid-CoA thioesterase (decanoate), EC 3.1.2.2
   Decanoyl-CoA (n-C10:0CoA) + H2O → Coenzyme A + Decanoate (n-C10:0) + H+  (cytosol)
   Genes: WP_076980808.1

73. Fatty-acid-CoA ligase (dodecanoate transport via vectoral Co-A coupling)
   ATP [cytosol] + Coenzyme A [cytosol] + Dodecanoate (n-C12:0) [periplasm] + H+ [periplasm] → AMP [cytosol] + Dodecanoyl-CoA (n-C12:0CoA) [cytosol] + H+ [cytosol] + Diphosphate [cytosol]
   Genes: WP_076980358.1 or WP_076980792.1 or WP_076980829.1 or WP_083707841.1 or WP_083707862.1

74. Fatty-acid-CoA thioesterase (dodecanoate), EC 3.1.2.2
   Dodecanoyl-CoA (n-C12:0CoA) + H2O → Coenzyme A + Dodecanoate (n-C12:0) + H+  (cytosol)
   Genes: WP_076980808.1

75. Fatty-acid-CoA ligase (tetradecanoate transport via vectoral Co-A coupling)
   ATP [cytosol] + Coenzyme A [cytosol] + H+ [periplasm] + Tetradecanoate (n-C14:0) [periplasm] → AMP [cytosol] + H+ [cytosol] + Diphosphate [cytosol] + Tetradecanoyl-CoA (n-C14:0CoA) [cytosol]
   Genes: WP_076980358.1 or WP_076980792.1 or WP_076980829.1 or WP_083707841.1 or WP_083707862.1

76. Fatty-acid-CoA thioesterase (tetradecanoate), EC 3.1.2.2
   H2O + Tetradecanoyl-CoA (n-C14:0CoA) → Coenzyme A + H+ + Tetradecanoate (n-C14:0)  (cytosol)
   Genes: WP_076980808.1

77. Fatty-acid-CoA ligase (tetradecenoate transport via vectoral Co-A coupling)
   ATP [cytosol] + Coenzyme A [cytosol] + H+ [periplasm] + Tetradecenoate (n-C14:1) [periplasm] → AMP [cytosol] + H+ [cytosol] + Diphosphate [cytosol] + Tetradecenoyl-CoA (n-C14:1CoA) [cytosol]
   Genes: WP_076980792.1 or WP_076980829.1 or WP_083707862.1

78. Fatty-acid-CoA thioesterase (tetradecenoate)
   H2O + Tetradecenoyl-CoA (n-C14:1CoA) → Coenzyme A + H+ + Tetradecenoate (n-C14:1)  (cytosol)
   Genes: WP_076980808.1

79. Fatty-acid-CoA ligase (hexadecanoate transport via vectoral Co-A coupling)
   ATP [cytosol] + Coenzyme A [cytosol] + H+ [periplasm] + Hexadecanoate (n-C16:0) [periplasm] → AMP [cytosol] + H+ [cytosol] + Palmitoyl-CoA (n-C16:0CoA) [cytosol] + Diphosphate [cytosol]
   Genes: WP_076980358.1 or WP_076980792.1 or WP_076980829.1 or WP_083707841.1 or WP_083707862.1

80. Fatty-acid-CoA thioesterase (hexadecanoate), EC 3.1.2.22
   H2O + Palmitoyl-CoA (n-C16:0CoA) → Coenzyme A + H+ + Hexadecanoate (n-C16:0)  (cytosol)
   Genes: WP_076980808.1

81. Fatty-acid-CoA ligase (hexadecenoate transport via vectoral Co-A coupling)
   ATP [cytosol] + Coenzyme A [cytosol] + H+ [periplasm] + Hexadecenoate (n-C16:1) [periplasm] → AMP [cytosol] + H+ [cytosol] + Hexadecenoyl-CoA (n-C16:1CoA) [cytosol] + Diphosphate [cytosol]
   Genes: WP_076980792.1 or WP_076980829.1 or WP_083707862.1

82. Fatty-acid-CoA thioesterase (hexadecenoate)
   H2O + Hexadecenoyl-CoA (n-C16:1CoA) → Coenzyme A + H+ + Hexadecenoate (n-C16:1)  (cytosol)
   Genes: WP_076980808.1

83. Fatty-acid-CoA ligase (octadecanoate transport via vectoral Co-A coupling)
   ATP [cytosol] + Coenzyme A [cytosol] + H+ [periplasm] + Octadecanoate (n-C18:0) [periplasm] → AMP [cytosol] + H+ [cytosol] + Diphosphate [cytosol] + Stearoyl-CoA (n-C18:0CoA) [cytosol]
   Genes: WP_076980792.1 or WP_076980829.1 or WP_083707862.1

84. Fatty-acid-CoA thioesterase (octadecanoate), EC 3.1.2.2
   H2O + Stearoyl-CoA (n-C18:0CoA) → Coenzyme A + H+ + Octadecanoate (n-C18:0)  (cytosol)
   Genes: WP_076980808.1

85. Fatty-acid-CoA ligase (octadecenoate transport via vectoral Co-A coupling)
   ATP [cytosol] + Coenzyme A [cytosol] + H+ [periplasm] + Octadecenoate (n-C18:1) [periplasm] → AMP [cytosol] + H+ [cytosol] + Octadecenoyl-CoA (n-C18:1CoA) [cytosol] + Diphosphate [cytosol]
   Genes: WP_076980792.1 or WP_076980829.1 or WP_083707862.1

86. Fatty-acid-CoA thioesterase (octadecenoate)
   H2O + Octadecenoyl-CoA (n-C18:1CoA) → Coenzyme A + H+ + Octadecenoate (n-C18:1)  (cytosol)
   Genes: WP_076980808.1

87. Fatty-acid-CoA ligase (hexanoate transport via vectoral Co-A coupling)
   ATP [cytosol] + Coenzyme A [cytosol] + H+ [periplasm] + Hexanoate (n-C6:0) [periplasm] → AMP [cytosol] + H+ [cytosol] + Hexanoyl-CoA (n-C6:0CoA) [cytosol] + Diphosphate [cytosol]
   Genes: WP_076980358.1 or WP_076980792.1 or WP_076980829.1 or WP_083707841.1 or WP_083707862.1

88. Fatty-acid-CoA thioesterase (hexanoate)
   H2O + Hexanoyl-CoA (n-C6:0CoA) → Coenzyme A + H+ + Hexanoate (n-C6:0)  (cytosol)
   Genes: WP_076980808.1

89. Fatty-acid-CoA ligase (octanoate transport via vectoral Co-A coupling)
   ATP [cytosol] + Coenzyme A [cytosol] + H+ [periplasm] + Octanoate (n-C8:0) [periplasm] → AMP [cytosol] + H+ [cytosol] + Octanoyl-CoA (n-C8:0CoA) [cytosol] + Diphosphate [cytosol]
   Genes: WP_076980358.1 or WP_076980792.1 or WP_076980829.1 or WP_083707841.1 or WP_083707862.1

90. Fatty-acid-CoA thioesterase (octanoate)
   H2O + Octanoyl-CoA (n-C8:0CoA) → Coenzyme A + H+ + Octanoate (n-C8:0)  (cytosol)
   Genes: WP_076980808.1

91. Glucosamine-1-phosphate N-acetyltransferase, EC 2.3.1.157
   Acetyl-CoA + D-Glucosamine 1-phosphate → N-Acetyl-D-glucosamine 1-phosphate + Coenzyme A + H+  (cytosol)
   Genes: WP_076980612.1

92. UDP-N-acetylglucosamine diphosphorylase, EC 2.7.7.23
   N-Acetyl-D-glucosamine 1-phosphate + H+ + UTP → Diphosphate + UDP-N-acetyl-D-glucosamine  (cytosol)
   Genes: WP_076980612.1

93. UDP-N-acetylglucosamine 1-carboxyvinyltransferase, EC 2.5.1.7
   Phosphoenolpyruvate + UDP-N-acetyl-D-glucosamine → Phosphate + UDP-N-acetyl-3-O-(1-carboxyvinyl)-D-glucosamine  (cytosol)
   Genes: WP_076980502.1

94. UDP-N-acetylenolpyruvoylglucosamine reductase, EC 1.3.1.98
   H+ + Nicotinamide adenine dinucleotide phosphate - reduced + UDP-N-acetyl-3-O-(1-carboxyvinyl)-D-glucosamine → Nicotinamide adenine dinucleotide phosphate + UDP-N-acetylmuramate  (cytosol)
   Genes: WP_076981185.1

95. UDP-N-acetylmuramoyl-L-alanine synthetase, EC 6.3.2.8
   L-Alanine + ATP + UDP-N-acetylmuramate → ADP + H+ + Phosphate + UDP-N-acetylmuramoyl-L-alanine  (cytosol)
   Genes: WP_076980579.1

96. UDP-N-acetylmuramoyl-L-alanyl-D-glutamate synthetase, EC 6.3.2.9
   ATP + D-Glutamate + UDP-N-acetylmuramoyl-L-alanine → ADP + H+ + Phosphate + UDP-N-acetylmuramoyl-L-alanyl-D-glutamate  (cytosol)
   Genes: WP_076980571.1

97. UDP-N-acetylmuramoyl-L-alanyl-D-glutamyl-meso-2,6-diaminopimelate synthetase, EC 6.3.2.13
   Meso-2,6-Diaminoheptanedioate + ATP + UDP-N-acetylmuramoyl-L-alanyl-D-glutamate → ADP + H+ + Phosphate + UDP-N-acetylmuramoyl-L-alanyl-D-gamma-glutamyl-meso-2,6-diaminopimelate  (cytosol)
   Genes: WP_076980568.1

98. UTP-glucose-1-phosphate uridylyltransferase (irreversible), EC 2.7.7.9
   D-Glucose 1-phosphate + H+ + UTP → Diphosphate + UDPglucose  (cytosol)
   Genes: WP_076979897.1

99. UDPglucose 6-dehydrogenase, EC 1.1.1.22
   H2O + 2 Nicotinamide adenine dinucleotide + UDPglucose → 3 H+ + 2 Nicotinamide adenine dinucleotide - reduced + UDP-D-glucuronate  (cytosol)
   Genes: WP_076978919.1 or WP_076981335.1

100. Glutamine-fructose-6-phosphate transaminase, EC 2.6.1.16
   D-Fructose 6-phosphate + L-Glutamine → D-Glucosamine 6-phosphate + L-Glutamate  (cytosol)
   Genes: WP_076980611.1

101. Phosphoglucosamine mutase, EC 5.4.2.10
   D-Glucosamine 1-phosphate ⇌ D-Glucosamine 6-phosphate  (cytosol)
   Genes: WP_076979318.1 or WP_076981336.1

102. Glutamate racemase, EC 5.1.1.3
   D-Glutamate ⇌ L-Glutamate  (cytosol)
   Genes: WP_076978827.1

103. Myo-inositol 1-phosphatase, EC 3.1.3.25
   H2O + 1D-myo-Inositol 1-phosphate → Myo-Inositol + Phosphate  (cytosol)
   Genes: WP_076978942.1 or WP_076979000.1 or WP_076979775.1

104. Undecaprenyl-diphosphatase
   H2O + Undecaprenyl diphosphate → H+ + Phosphate + Undecaprenyl phosphate  (cytosol)
   Genes: WP_076979914.1

105. Undecaprenyl-diphosphatase (periplasm)
   H2O + Undecaprenyl diphosphate → H+ + Phosphate + Undecaprenyl phosphate  (extracellular space)
   Genes: WP_076979914.1

106. GDP-mannose phyrophosphatase, EC 3.6.1.21
   GDP-D-mannose + H2O → GMP + 2 H+ + D-Mannose 1-phosphate  (cytosol)

107. Mannose-1-phosphate guanylyltransferase (GDP), EC 2.7.7.22
   GDP + H+ + D-Mannose 1-phosphate → GDP-D-mannose + Phosphate  (cytosol)
   Genes: WP_076980443.1

Genes: WP_076978732.1, WP_076980464.1, WP_076978387.1, WP_076979568.1, WP_076979772.1, WP_076980193.1, WP_083707912.1, WP_076978517.1, WP_076978751.1, WP_076980463.1, WP_076980884.1, WP_076980582.1, WP_076978808.1, WP_076980462.1, WP_076980618.1, WP_076980808.1, WP_076980358.1, WP_076980792.1, WP_076980829.1, WP_083707841.1, WP_083707862.1, WP_076980612.1, WP_076979897.1, WP_076980611.1, WP_076978827.1, WP_076980443.1, WP_076978942.1, WP_076979000.1, WP_076979775.1, WP_076980570.1, WP_076979318.1, WP_076981336.1, WP_076980568.1, WP_076980502.1, WP_076980578.1, WP_076980571.1, WP_076980579.1, WP_076981185.1, WP_076979914.1, WP_076978919.1, WP_076981335.1, WP_076980569.1

Subsystem: Cell Envelope Biosynthesis